Pathway: Inositol phosphate metabolism - Lacticaseibacillus paracasei BL23
KEGG pathway lcb00562
Organism: Lacticaseibacillus paracasei BL23 (Prokaryotes > Bacteria > Bacilli > Lacticaseibacillus)
Derived from the reference map by orthology, which does not show that the pathway is active here.
Class: Metabolism > Carbohydrate metabolism

[Reactions]
1D-myo-Inositol 3-phosphate => myo-Inositol. 1D-myo-Inositol 3-phosphate + H2O <=> myo-Inositol + Orthophosphate (R01187, EC 3.1.3.25). Catalysed by myo-inositol-1(or 4)-monophosphatase: suhB (LCABL_15420).
Inositol 1-phosphate => myo-Inositol. Inositol 1-phosphate + H2O <=> myo-Inositol + Orthophosphate (R01185, EC 3.1.3.25). Catalysed by myo-inositol-1(or 4)-monophosphatase: suhB.
myo-Inositol <=> 2,4,6/3,5-Pentahydroxycyclohexanone. myo-Inositol + NAD+ <=> 2,4,6/3,5-Pentahydroxycyclohexanone + NADH + H+ (R01183, EC 1.1.1.18). Catalysed by myo-inositol 2-dehydrogenase / D-chiro-inositol 1-dehydrogenase: iolG1 (LCABL_02210), iolG2 (LCABL_02220).
2,4,6/3,5-Pentahydroxycyclohexanone <=> 3D-3,5/4-Trihydroxycyclohexane-1,2-dione. 2,4,6/3,5-Pentahydroxycyclohexanone <=> 3D-3,5/4-Trihydroxycyclohexane-1,2-dione + H2O (R02782, EC 4.2.1.44). Catalysed by inosose dehydratase: iolE (LCABL_02230).
3D-3,5/4-Trihydroxycyclohexane-1,2-dione => 5-Deoxy-D-glucuronate. 3D-3,5/4-Trihydroxycyclohexane-1,2-dione + H2O <=> 5-Deoxy-D-glucuronate (R08603, EC 3.7.1.22). Catalysed by 3D-(3,5/4)-trihydroxycyclohexane-1,2-dione acylhydrolase (decyclizing): iolD (LCABL_02200).
5-Deoxy-D-glucuronate <=> 2-Deoxy-5-keto-D-gluconic acid (R08503, EC 5.3.1.30). Catalysed by 5-deoxy-glucuronate isomerase: iolB (LCABL_02180).
2-Deoxy-5-keto-D-gluconic acid => 2-Deoxy-5-keto-D-gluconic acid 6-phosphate. 2-Deoxy-5-keto-D-gluconic acid + ATP <=> 2-Deoxy-5-keto-D-gluconic acid 6-phosphate + ADP (R05661, EC 2.7.1.92). Catalysed by 5-dehydro-2-deoxygluconokinase: iolC (LCABL_02190).
2-Deoxy-5-keto-D-gluconic acid 6-phosphate => Glycerone phosphate + 3-Oxopropanoate. 2-Deoxy-5-keto-D-gluconic acid 6-phosphate <=> 3-Oxopropanoate + Glycerone phosphate (R05378, EC 4.1.2.29). Catalysed by 6-phospho-5-dehydro-2-deoxy-D-gluconate aldolase: iolJ (LCABL_02240).
3-Oxopropanoate => Acetyl-CoA. 3-Oxopropanoate + CoA + NAD+ <=> Acetyl-CoA + CO2 + NADH + H+ (R00705, EC 1.2.1.18, 1.2.1.27). Catalysed by malonate-semialdehyde dehydrogenase (acetylating) / methylmalonate-semialdehyde dehydrogenase: iolA (LCABL_02170).
3-Oxopropanoate => Acetyl-CoA. 3-Oxopropanoate + CoA + NADP+ <=> Acetyl-CoA + CO2 + NADPH + H+ (R00706, EC 1.2.1.18). Catalysed by malonate-semialdehyde dehydrogenase (acetylating) / methylmalonate-semialdehyde dehydrogenase: iolA.
Glycerone phosphate => D-Glyceraldehyde 3-phosphate. D-Glyceraldehyde 3-phosphate <=> Glycerone phosphate (R01015, EC 5.3.1.1). Catalysed by triosephosphate isomerase (TIM): tpiA (LCABL_11320).
myo-Inositol 4-phosphate => myo-Inositol. myo-Inositol 4-phosphate + H2O <=> myo-Inositol + Orthophosphate (R01186, EC 3.1.3.25). Catalysed by myo-inositol-1(or 4)-monophosphatase: suhB.
1D-chiro-Inositol <=> 1-Keto-D-chiro-inositol. 1D-chiro-Inositol + NAD+ <=> 1-Keto-D-chiro-inositol + NADH + H+ (R09951, EC 1.1.1.369). Catalysed by myo-inositol 2-dehydrogenase / D-chiro-inositol 1-dehydrogenase: iolG1, iolG2.
